A KEGG organism pathway
Organism: Amycolatopsis nalaikhensis (Prokaryotes > Bacteria > Actinomycetota > Amycolatopsis)
Genes are placed on KEGG's reference pathway by orthology. The organism may not use every step.
Only part of this genome's gene assignments is listed here.

[Reaction sequence 1 (genes listed for only part of it)]
1) D-Glucose 1-phosphate => ADP-glucose. ATP + D-Glucose 1-phosphate <=> Diphosphate + ADP-glucose (R00948, EC 2.7.7.27). Catalysed by glucose-1-phosphate adenylyltransferase: glgC (QP939_41425).
2) ADP-glucose => Amylose. Reaction R02421.
3) Amylose <=> Starch (R02110, EC 2.4.1.18). Catalysed by 1,4-alpha-glucan branching enzyme: glgB (QP939_49370).
4) Starch => Maltodextrin. Starch + n H2O <=> (n+1) Maltodextrin (R11261, EC 3.2.1.68). Catalysed by isoamylase: glgX (QP939_49390), glgX (QP939_49405).
5) Maltodextrin <=> 1-alpha-D-[(1->4)-alpha-D-Glucosyl](n-1)-alpha-D-glucopyranoside (R01824, EC 5.4.99.15). Catalysed by (1->4)-alpha-D-glucan 1-alpha-D-glucosylmutase: treY (QP939_49400).
6) 1-alpha-D-[(1->4)-alpha-D-Glucosyl](n-1)-alpha-D-glucopyranoside => alpha,alpha-Trehalose. 1-alpha-D-[(1->4)-alpha-D-Glucosyl](n-1)-alpha-D-glucopyranoside + H2O <=> alpha,alpha-Trehalose + Maltodextrin (R11256, EC 3.2.1.141). Catalysed by maltooligosyltrehalose trehalohydrolase: treZ (QP939_49395).

[Further reactions]
Starch => D-Glucose 1-phosphate. Starch + Orthophosphate <=> Amylose + D-Glucose 1-phosphate (R02111, EC 2.4.1.1). Catalysed by glycogen phosphorylase: glgP (QP939_02880); 4-alpha-glucanotransferase: malQ (QP939_49410).
D-Glucose 6-phosphate <=> D-Fructose 6-phosphate (R00771, EC 5.3.1.9). Catalysed by glucose-6-phosphate isomerase: QP939_48310.
alpha,alpha-Trehalose => alpha,alpha'-Trehalose 6-phosphate. alpha,alpha-Trehalose + Protein N(pi)-phospho-L-histidine <=> alpha,alpha'-Trehalose 6-phosphate + Protein histidine (R02780, EC 2.7.1.201). Catalysed by sugar PTS system EIIA component: QP939_48720.
D-Glucose 1-phosphate + ADP-glucose => alpha-Maltose 1-phosphate. ADP-glucose + D-Glucose 1-phosphate <=> ADP + alpha-Maltose 1-phosphate (R11530, EC 2.4.1.342). Catalysed by alpha-maltose-1-phosphate synthase: glgA (QP939_41420).
Cellulose => Cellobiose. Cellulose + H2O <=> Cellulose + Cellobiose (R02886, EC 3.2.1.91). Catalysed by cellulose 1,4-beta-cellobiosidase: QP939_37940.
Cellobiose => D-Glucose. Cellobiose + H2O <=> 2 D-Glucose (R00306, EC 3.2.1.21). Catalysed by beta-glucosidase: QP939_25035; beta-glucosidase: QP939_19100, QP939_38610.
Cellulose => Cellodextrin. Cellulose + H2O <=> Cellulose + Cellodextrin (R11307, EC 3.2.1.4). Catalysed by endoglucanase: QP939_45555.
Cellodextrin => Cellobiose + D-Glucose. Cellodextrin + (n-2) H2O <=> (n-2) D-Glucose + Cellobiose (R02887, EC 3.2.1.21). Catalysed by beta-glucosidase: QP939_25035; beta-glucosidase: QP939_19100, QP939_38610.
Cellodextrin <=> Cellobiose (R11308, EC 3.2.1.4, 3.2.1.91). Catalysed by endoglucanase: QP939_45555; cellulose 1,4-beta-cellobiosidase: QP939_37940.
Starch <=> Dextrin + Maltose (R02112, EC 3.2.1.1). Catalysed by maltose alpha-D-glucosyltransferase / alpha-amylase: treS (QP939_49380).
Maltose => D-Glucose. Maltose + H2O <=> 2 D-Glucose (R00028, EC 3.2.1.20). Catalysed by alpha-glucosidase: QP939_43355.
Maltose <=> alpha,alpha-Trehalose (R01557, EC 5.4.99.16). Catalysed by maltose alpha-D-glucosyltransferase / alpha-amylase: treS.
Maltose => Maltose 6'-phosphate. Protein N(pi)-phospho-L-histidine + Maltose <=> Protein histidine + Maltose 6'-phosphate (R04111, EC 2.7.1.208). Catalysed by sugar PTS system EIIA component: QP939_48720.
Maltose => D-Glucose + Amylose. Amylose + n D-Glucose <=> n Maltose (R05196, EC 2.4.1.25). Catalysed by 4-alpha-glucanotransferase: malQ.
Maltodextrin => Maltose. Maltodextrin + H2O <=> Maltose (R11262, EC 3.2.1.1). Catalysed by maltose alpha-D-glucosyltransferase / alpha-amylase: treS.
Sucrose => D-Glucose + D-Fructose. Sucrose + H2O <=> D-Fructose + D-Glucose (R00801, EC 3.2.1.20). Catalysed by alpha-glucosidase: QP939_43355.
beta-D-Glucoside => D-Glucose. beta-D-Glucoside + H2O <=> D-Glucose + ROH (R03527, EC 3.2.1.21). Catalysed by beta-glucosidase: QP939_25035; beta-glucosidase: QP939_19100, QP939_38610.

Name of this pathway: Starch and sucrose metabolism - Amycolatopsis nalaikhensis
KEGG pathway anw00500
Class: Metabolism > Carbohydrate metabolism
